Thyroid hormone biosynthesis in Picathartes gymnocephalus

Class: Hormone biosynthesis. Proteins placed by automatic annotation (unreviewed entries).

Member: NAD(P)H oxidase (H2O2-forming) (EC 1.6.3.1). Genes: Duox2 (PICGYM_R09826, A0A851BGQ0)
  NADPH + O2 + H(+) = H2O2 + NADP(+) [RHEA:11260]
  NADH + O2 + H(+) = H2O2 + NAD(+) [RHEA:11264]
